Cell wall organisation > hemicellulose > arabinogalactan > biosynthesis > beta-1,6-galactosyltransferase
Capsicum annuum, MapMan bin assignment (PLAZA 5.0)

Identifier: 21.2.5.1.2
Parent bin: Cell wall organisation > hemicellulose > arabinogalactan > biosynthesis

Genes assigned to this bin (2):
- CAN.G225.12
- CAN.G919.22
